Pyrimidine metabolism - Lucilia sericata (common green bottle fly)
KEGG pathway lsq00240
Organism: Lucilia sericata (common green bottle fly) (Eukaryotes > Animals > Insects > Diptera)
Derived from the reference map by orthology, which does not show that the pathway is active here.
Class: Metabolism > Nucleotide metabolism

Pyrimidine degradation, uracil => beta-alanine, thymine => 3-aminoisobutanoate (module M00046, complete in this genome)
(1) Uracil <=> 5,6-Dihydrouracil. 5,6-Dihydrouracil + NADP+ <=> Uracil + NADPH + H+ (R00978, EC 1.3.1.2). Catalysed by dihydropyrimidine dehydrogenase (NADP+): su(r) (119599940).
(2) 5,6-Dihydrouracil <=> 3-Ureidopropionate. 5,6-Dihydrouracil + H2O <=> 3-Ureidopropionate (R02269, EC 3.5.2.2). Catalysed by dihydropyrimidinase: 119607462, 119607472.
(3) 3-Ureidopropionate => beta-Alanine. 3-Ureidopropionate + H2O <=> beta-Alanine + CO2 + Ammonia (R00905, EC 3.5.1.6). Catalysed by beta-ureidopropionase: 119602017.
(4) New starting compound: Thymine <=> (R)-5,6-Dihydrothymine. (R)-5,6-Dihydrothymine + NADP+ <=> Thymine + NADPH + H+ (R01415, EC 1.3.1.2). Catalysed by dihydropyrimidine dehydrogenase (NADP+): su(r).
(5) (R)-5,6-Dihydrothymine <=> (R)-3-Ureidoisobutyrate. (R)-5,6-Dihydrothymine + H2O <=> (R)-3-Ureidoisobutyrate (R03055, EC 3.5.2.2). Catalysed by dihydropyrimidinase: 119607462, 119607472.
(6) (R)-3-Ureidoisobutyrate => (R)-3-Amino-2-methylpropanoate. (R)-3-Ureidoisobutyrate + H2O <=> (R)-3-Amino-2-methylpropanoate + CO2 + Ammonia (R04666, EC 3.5.1.6). Catalysed by beta-ureidopropionase: 119602017.

Pyrimidine deoxyribonucleotide biosynthesis, UDP => dTTP (module M00938, complete in this genome)
(1) UDP => dUDP. dUDP + Thioredoxin disulfide + H2O <=> Thioredoxin + UDP (R02018, EC 1.17.4.1). Catalysed by ribonucleoside-diphosphate reductase subunit M1: RnrL (119613187); ribonucleoside-diphosphate reductase subunit M2: RnrS (119610679).
(2) dUDP <=> dUTP. ATP + dUDP <=> ADP + dUTP (R02331, EC 2.7.4.6). Catalysed by nucleoside-diphosphate kinase: nmdyn-D7 (119603878), 119607214, 119611368, nmdyn-D6 (119611698), awd (119612443), 119614801.
(3) dUTP => dUMP. dUTP + H2O <=> dUMP + Diphosphate (R02100, EC 3.6.1.23). Catalysed by dUTP diphosphatase: dUTPase (119602949).
(4) dUMP => dTMP. dUMP + 5,10-Methylenetetrahydrofolate <=> Dihydrofolate + dTMP (R02101, EC 2.1.1.45). Catalysed by thymidylate synthase: 119609764.
(5) dTMP => dTDP. ATP + dTMP <=> ADP + dTDP (R02094, EC 2.7.4.9). Catalysed by dTMP kinase: 119608574.
(6) dTDP <=> dTTP. ATP + dTDP <=> ADP + dTTP (R02093, EC 2.7.4.6). Catalysed by nucleoside-diphosphate kinase: nmdyn-D7, 119607214, 119611368, nmdyn-D6, awd, 119614801.

Pyrimidine ribonucleotide biosynthesis, UMP => UDP/UTP,CDP/CTP (module M00052, complete in this genome)
(1) UMP <=> UDP. ATP + UMP <=> ADP + UDP (R00158, EC 2.7.4.14). Catalysed by UMP-CMP kinase: Dak1 (119616545).
(2) UDP <=> UTP. ATP + UDP <=> ADP + UTP (R00156, EC 2.7.4.6). Catalysed by nucleoside-diphosphate kinase: nmdyn-D7, 119607214, 119611368, nmdyn-D6, awd, 119614801.
(3) UTP => CTP. ATP + UTP + Ammonia <=> ADP + Orthophosphate + CTP (R00571, EC 6.3.4.2). Catalysed by CTP synthase: Ctps (119600221). Alternatively: ATP + UTP + L-Glutamine + H2O <=> ADP + Orthophosphate + CTP + L-Glutamate (R00573, EC 6.3.4.2). Catalysed by CTP synthase: Ctps.
(4) CTP <=> CDP. ATP + CDP <=> ADP + CTP (R00570, EC 2.7.4.6). Catalysed by nucleoside-diphosphate kinase: nmdyn-D7, 119607214, 119611368, nmdyn-D6, awd, 119614801.

Deoxyribonucleotide biosynthesis, ADP/GDP/CDP/UDP => dATP/dGTP/dCTP/dUTP (module M00053, complete in this genome)
(1) ADP => dADP. dADP + Thioredoxin disulfide + H2O <=> Thioredoxin + ADP (R02017, EC 1.17.4.1). Catalysed by ribonucleoside-diphosphate reductase subunit M1: RnrL; ribonucleoside-diphosphate reductase subunit M2: RnrS.
(2) dADP => dATP. ATP + dADP <=> ADP + dATP (R01137, EC 2.7.4.6). Catalysed by nucleoside-diphosphate kinase: nmdyn-D7, 119607214, 119611368, nmdyn-D6, awd, 119614801.
(3) New starting compound: GDP => dGDP. dGDP + Thioredoxin disulfide + H2O <=> GDP + Thioredoxin (R02019, EC 1.17.4.1). Catalysed by ribonucleoside-diphosphate reductase subunit M1: RnrL; ribonucleoside-diphosphate reductase subunit M2: RnrS.
(4) dGDP => dGTP. ATP + dGDP <=> ADP + dGTP (R01857, EC 2.7.4.6). Catalysed by nucleoside-diphosphate kinase: nmdyn-D7, 119607214, 119611368, nmdyn-D6, awd, 119614801.
(5) New starting compound: CDP => dCDP. dCDP + Thioredoxin disulfide + H2O <=> Thioredoxin + CDP (R02024, EC 1.17.4.1). Catalysed by ribonucleoside-diphosphate reductase subunit M1: RnrL; ribonucleoside-diphosphate reductase subunit M2: RnrS.
(6) dCDP <=> dCTP. ATP + dCDP <=> ADP + dCTP (R02326, EC 2.7.4.6). Catalysed by nucleoside-diphosphate kinase: nmdyn-D7, 119607214, 119611368, nmdyn-D6, awd, 119614801.
(7) New starting compound: UDP => dUDP. Reaction R02018 (RnrL, RnrS), as in step 1 of module M00938.
(8) dUDP <=> dUTP. Reaction R02331 (nmdyn-D7, 119607214, 119611368, nmdyn-D6, awd, 119614801), as in step 2 of module M00938.

De novo pyrimidine biosynthesis, glutamine (+ PRPP) => UMP (module M00051, partly present)
(1) L-Glutamine => Carbamoyl phosphate. 2 ATP + L-Glutamine + HCO3- + H2O <=> 2 ADP + Orthophosphate + L-Glutamate + Carbamoyl phosphate (R00575, EC 6.3.5.5). Catalysed by carbamoyl-phosphate synthase / aspartate carbamoyltransferase / dihydroorotase: rudimentary (119607074).
(2) Carbamoyl phosphate => N-Carbamoyl-L-aspartate. Carbamoyl phosphate + L-Aspartate <=> Orthophosphate + N-Carbamoyl-L-aspartate (R01397, EC 2.1.3.2). Catalysed by carbamoyl-phosphate synthase / aspartate carbamoyltransferase / dihydroorotase: rudimentary.
(3) N-Carbamoyl-L-aspartate <=> (S)-Dihydroorotate. (S)-Dihydroorotate + H2O <=> N-Carbamoyl-L-aspartate (R01993, EC 3.5.2.3). Catalysed by carbamoyl-phosphate synthase / aspartate carbamoyltransferase / dihydroorotase: rudimentary.
(4) (S)-Dihydroorotate <=> Orotate. (S)-Dihydroorotate + Quinone <=> Orotate + Hydroquinone (R01868, EC 1.3.5.2). Catalysed by dihydroorotate dehydrogenase: Dhod (119611059).
(5) Orotate + 5-Phospho-alpha-D-ribose 1-diphosphate <=> Orotidine 5'-phosphate. Reaction R01870. No gene is listed for this step.
(6) Orotidine 5'-phosphate => UMP. Reaction R00965. No gene is listed for this step.

Further reactions
  UMP => Uridine. UMP + H2O <=> Uridine + Orthophosphate (R00963, EC 3.1.3.5). Catalysed by 5'-nucleotidase: Nt5b (119604981), 119613206; 5'-nucleotidase: 119608886.
  Uridine => UMP. ATP + Uridine <=> ADP + UMP (R00964, EC 2.7.1.48). Catalysed by uridine kinase: Uck (119600295), l(2)k01209 (119615421).
  Uracil <=> Pseudouridine 5'-phosphate. Uracil + D-Ribose 5-phosphate <=> Pseudouridine 5'-phosphate + H2O (R01055, EC 4.2.1.70). Catalysed by pseudouridylate synthase / pseudouridine kinase: 119608132, 119614671.
  Uridine => UMP. UTP + Uridine <=> UDP + UMP (R00967). Catalysed by uridine kinase: Uck, l(2)k01209.
  Uridine => UMP. GTP + Uridine <=> GDP + UMP (R00968, EC 2.7.1.48). Catalysed by uridine kinase: Uck, l(2)k01209.
  Uridine => UMP. ITP + Uridine <=> IDP + UMP (R00970). Catalysed by uridine kinase: Uck, l(2)k01209.
  Uridine <=> Uracil. Uridine + Orthophosphate <=> Uracil + alpha-D-Ribose 1-phosphate (R01876, EC 2.4.2.3). Catalysed by uridine phosphorylase: 119603443, 119603449.
  Uridine => UMP. dGTP + Uridine <=> dGDP + UMP (R01880). Catalysed by uridine kinase: Uck, l(2)k01209.
  Uridine => UMP. dTTP + Uridine <=> dTDP + UMP (R02097). Catalysed by uridine kinase: Uck, l(2)k01209.
  Uridine => UMP. dCTP + Uridine <=> dCDP + UMP (R02327). Catalysed by uridine kinase: Uck, l(2)k01209.
  Uridine => UMP. dUTP + Uridine <=> dUDP + UMP (R02332). Catalysed by uridine kinase: Uck, l(2)k01209.
  UDP => UMP. UDP + H2O <=> UMP + Orthophosphate (R00155, EC 3.6.1.6). Catalysed by ectonucleoside triphosphate diphosphohydrolase 5/6: NTPase (119602324); soluble calcium-activated nucleotidase 1: 119607981.
  dUMP => dUDP. ATP + dUMP <=> ADP + dUDP (R02098, EC 2.7.4.9). Catalysed by dTMP kinase: 119608574.
  dUMP => Deoxyuridine. dUMP + H2O <=> Deoxyuridine + Orthophosphate (R02102, EC 3.1.3.5). Catalysed by 5'-nucleotidase: Nt5b, 119613206; 5'-nucleotidase: 119608886.
  Deoxyuridine => dUMP. ATP + Deoxyuridine <=> ADP + dUMP (R02099, EC 2.7.1.145). Catalysed by deoxynucleoside kinase: 119613191.
  Deoxyuridine <=> Uracil. Deoxyuridine + Orthophosphate <=> Uracil + 2-Deoxy-D-ribose 1-phosphate (R02484, EC 2.4.2.3). Catalysed by uridine phosphorylase: 119603443, 119603449.
  dTMP => Thymidine. dTMP + H2O <=> Thymidine + Orthophosphate (R01569, EC 3.1.3.5). Catalysed by 5'-nucleotidase: Nt5b, 119613206; 5'-nucleotidase: 119608886.
  Thymidine => dTMP. ATP + Thymidine <=> ADP + dTMP (R01567, EC 2.7.1.145). Catalysed by deoxynucleoside kinase: 119613191.
  Cytidine => CMP. ATP + Cytidine <=> ADP + CMP (R00513, EC 2.7.1.48). Catalysed by uridine kinase: Uck, l(2)k01209.
  CMP => Cytidine. CMP + H2O <=> Cytidine + Orthophosphate (R00511, EC 3.1.3.5, 3.1.3.91). Catalysed by 5'-nucleotidase: Nt5b, 119613206; 5'-nucleotidase: 119608886; 7-methylguanosine nucleotidase: cN-IIIB (119601968).
  Cytidine => CMP. UTP + Cytidine <=> UDP + CMP (R00516). Catalysed by uridine kinase: Uck, l(2)k01209.
  CMP <=> CDP. ATP + CMP <=> ADP + CDP (R00512, EC 2.7.4.14). Catalysed by UMP-CMP kinase: Dak1.
  dCMP => dUMP. dCMP + H2O <=> dUMP + Ammonia (R01663, EC 3.5.4.12). Catalysed by dCMP deaminase: 119609702, 119609707, 119609709, 119609710.
  dCMP => Deoxycytidine. dCMP + H2O <=> Deoxycytidine + Orthophosphate (R01664, EC 3.1.3.5). Catalysed by 5'-nucleotidase: Nt5b, 119613206; 5'-nucleotidase: 119608886.
  Deoxycytidine => dCMP. ATP + Deoxycytidine <=> ADP + dCMP (R01666, EC 2.7.1.145). Catalysed by deoxynucleoside kinase: 119613191.
  dCMP <=> dCDP. ATP + dCMP <=> ADP + dCDP (R01665, EC 2.7.4.14). Catalysed by UMP-CMP kinase: Dak1.
  2'-Deoxy-5-hydroxymethylcytidine-5'-diphosphate => 2'-Deoxy-5-hydroxymethylcytidine-5'-triphosphate. 2'-Deoxy-5-hydroxymethylcytidine-5'-diphosphate + ATP <=> 2'-Deoxy-5-hydroxymethylcytidine-5'-triphosphate + ADP (R00139, EC 2.7.4.6). Catalysed by nucleoside-diphosphate kinase: nmdyn-D7, 119607214, 119611368, nmdyn-D6, awd, 119614801.
  Deoxycytidine => Deoxyuridine. Deoxycytidine + H2O <=> Deoxyuridine + Ammonia (R02485, EC 3.5.4.5). Catalysed by cytidine deaminase: 119608251.
  Cytidine => CMP. GTP + Cytidine <=> GDP + CMP (R00517, EC 2.7.1.48). Catalysed by uridine kinase: Uck, l(2)k01209.
  Cytidine => CMP. dATP + Cytidine <=> dADP + CMP (R01548). Catalysed by uridine kinase: Uck, l(2)k01209.
  Cytidine => Uridine. Cytidine + H2O <=> Uridine + Ammonia (R01878, EC 3.5.4.5). Catalysed by cytidine deaminase: 119608251.
  Cytidine => CMP. dGTP + Cytidine <=> dGDP + CMP (R02091). Catalysed by uridine kinase: Uck, l(2)k01209.
  Cytidine => CMP. dCTP + Cytidine <=> dCDP + CMP (R02371). Catalysed by uridine kinase: Uck, l(2)k01209.
  Cytidine => CMP. dUTP + Cytidine <=> dUDP + CMP (R02372). Catalysed by uridine kinase: Uck, l(2)k01209.
  P1,P4-Bis(5'-uridyl) tetraphosphate => UTP. P1,P4-Bis(5'-uridyl) tetraphosphate + H2O <=> UTP + UMP (R00969, EC 3.6.1.17). Catalysed by bis(5'-nucleosidyl)-tetraphosphatase: Apf (119600804).
  Pseudouridine => Pseudouridine 5'-phosphate. ATP + Pseudouridine <=> ADP + Pseudouridine 5'-phosphate (R03315, EC 2.7.1.83). Catalysed by pseudouridylate synthase / pseudouridine kinase: 119608132, 119614671.

Modules complete in this genome
  Pyrimidine degradation, uracil => beta-alanine, thymine => 3-aminoisobutanoate (M00046)
  Pyrimidine ribonucleotide biosynthesis, UMP => UDP/UTP,CDP/CTP (M00052)
  Deoxyribonucleotide biosynthesis, ADP/GDP/CDP/UDP => dATP/dGTP/dCTP/dUTP (M00053)
  Pyrimidine deoxyribonucleotide biosynthesis, UDP => dTTP (M00938)
